Target: A0A8I6AMS5
Organism: Rattus norvegicus (translated from human by orthology)
Evidence: text mining, prediction, high-throughput screens or automatic expansion of pathway diagrams; not curated as such by hand
Identifier: A0A8I6AMS5

Text-mined or predicted regulation:
1. Sp1 (Transcription factor Sp1) induces transcription of A0A8I6AMS5 [ExTRI; PMID 18811981]
2. Tp53 (Cellular tumor antigen p53) induces transcription of A0A8I6AMS5 [ExTRI, PAZAR, DoRothEA confidence D; PMID 18811981]
3. Transcription factors without a cited paper, each regulates transcription of A0A8I6AMS5: A0A8I5ZMQ8, Egr1, Foxa1 [PAZAR, DoRothEA confidence D]